A KEGG organism pathway
Organism: Aeromonas oralensis (Prokaryotes > Bacteria > other Gammaproteobacteria > Aeromonas)
Projected from a reference pathway through KEGG orthologs, so not all of it need apply to this organism.
Only part of this genome's gene assignments is listed here.

Genes:
* flgB (ACPDZI_14615): flagellar basal-body rod protein FlgB [K02387]
* lfgB (ACPDZI_20205): flagellar basal-body rod protein FlgB [K02387]
* flgC (ACPDZI_14610): flagellar basal-body rod protein FlgC [K02388]
* flgCL (ACPDZI_20200): flagellar basal-body rod protein FlgC [K02388]
* flgE (ACPDZI_14600): flagellar hook protein FlgE [K02390]
* flgEL (ACPDZI_20190): flagellar hook protein FlgE [K02390]
* flgG (ACPDZI_14585): flagellar basal-body rod protein FlgG [K02392]
* lfgG (ACPDZI_20180): flagellar basal-body rod protein FlgG [K02392]
* flgH (ACPDZI_14580): flagellar L-ring protein FlgH [K02393]
* lfgK (ACPDZI_20160): flagellar hook-associated protein 1 [K02396]
* flgM (ACPDZI_14635): negative regulator of flagellin synthesis FlgM [K02398]
* flgM (ACPDZI_20215): negative regulator of flagellin synthesis FlgM [K02398]
* flhB (ACPDZI_06640): (GenBank) flagellar biosynthesis protein FlhB [K02401]
* flhB (ACPDZI_20265): (GenBank) flagellar biosynthesis protein FlhB [K02401]
* flaB (ACPDZI_08470): flagellin [K02406]
* fliD (ACPDZI_08480): flagellar hook-associated protein 2 [K02407]
* fliE (ACPDZI_06570): flagellar hook-basal body complex protein FliE [K02408]
* lfiE (ACPDZI_20250): flagellar hook-basal body complex protein FliE [K02408]
* fliF (ACPDZI_06575): (GenBank) flagellar basal-body MS-ring\/collar protein FliF [K02409]
* fliFL (ACPDZI_20245): (GenBank) lateral flagellar M-ring protein FliFL [K02409]
* fliG (ACPDZI_06580): flagellar motor switch protein FliG [K02410]
* fliGL (ACPDZI_20240): flagellar motor switch protein FliG [K02410]
* fliH (ACPDZI_06585): (GenBank) flagellar assembly protein FliH [K02411]
* lfiH (ACPDZI_20235): (GenBank) lateral flagellar assembly protein FliH [K02411]
* fliI (ACPDZI_06590): (GenBank) flagellar protein export ATPase FliI [K02412; EC 7.4.2.8]
* lfiI (ACPDZI_20230): (GenBank) lateral flagellar FliI-like assembly ATPase LfiI [K02412; EC 7.4.2.8]
* fliM (ACPDZI_06610): flagellar motor switch protein FliM [K02416]
* fliN (ACPDZI_06615): (GenBank) flagellar motor switch protein FliN [K02417]
* lfiN (ACPDZI_20285): (GenBank) lateral flagellar motor switch protein LfiN [K02417]
* fliO (ACPDZI_06620): (GenBank) flagellar biosynthetic protein FliO [K02418]
* fliP (ACPDZI_06625): (GenBank) flagellar type III secretion system pore protein FliP [K02419]
* fliP (ACPDZI_20280): (GenBank) flagellar type III secretion system pore protein FliP [K02419]
* fliQ (ACPDZI_06630): (GenBank) flagellar biosynthesis protein FliQ [K02420]
* lfiQ (ACPDZI_20275): (GenBank) lateral flagellar biosynthetic protein LfiQ [K02420]
* fliR (ACPDZI_06635): (GenBank) flagellar biosynthetic protein FliR [K02421]
* lfiR (ACPDZI_20270): (GenBank) lateral flagellar biosynthetic protein LfiR [K02421]
* fliS (ACPDZI_08485): flagellar secretion chaperone FliS [K02422]
* lafC (ACPDZI_20115): flagellar secretion chaperone FliS [K02422]
* pomA (ACPDZI_17030): flagellar motor protein PomA [K02556]
* rpoD (ACPDZI_03950): RNA polymerase primary sigma factor [K03086]

The pathway described above: Flagellar assembly - Aeromonas oralensis
KEGG pathway aoj02040
Class: Cellular Processes > Cell motility
